Molybdopterin biosynthesis in candidate division MSBL1 archaeon SCGC-AAA259I09

Class: Cofactor biosynthesis. Proteins placed by automatic annotation (unreviewed entries).

Member: molybdopterin molybdotransferase (EC 2.10.1.1). Genes: AKJ37_04510 (A0A133URA5)
  adenylyl-molybdopterin + molybdate = Mo-molybdopterin + AMP + H(+) [RHEA:35047]
Other members. Genes: AKJ37_04495 (A0A133URE8), AKJ37_04505 (A0A133URJ3)
